Protein biosynthesis > ribosome biogenesis > rRNA biosynthesis > post-transcriptional rRNA modification > methylation > rRNA adenosine dimethylase (DIM1B)
Magnolia biondii, MapMan bin assignment (PLAZA 5.0)

Identifier: 17.1.1.2.1.2
Parent bin: Protein biosynthesis > ribosome biogenesis > rRNA biosynthesis > post-transcriptional rRNA modification > methylation

Genes assigned to this bin (1):
- MBI01_g12897_MAGBIO
